Organism: Saccharomyces cerevisiae S288C
Source: YeastCyc 27.5
This pathway was predicted computationally in this organism.

Reactions in order:
1. ethanolamine + ATP => H+ + O-phosphoethanolamine + ADP (EC 2.7.1.82)
   enzyme: bifunctional choline kinase/ethanolamine kinase, encoded by CKI1 (YLR133W)
   enzyme: ethanolamine kinase, encoded by EKI1 (YDR147W)
2. H+ + O-phosphoethanolamine + CTP => CDP-ethanolamine + diphosphate (EC 2.7.7.14)
   enzyme: phosphoethanolamine cytidyltransferase, encoded by ECT1 (YGR007W); evidence: PMID 8982874, 16807089
3. a 1,2-diacyl-sn-glycerol + CDP-ethanolamine => a phosphatidylethanolamine + CMP + H+ (EC 2.7.8.1)
   enzyme: ethanolaminephosphotransferase, encoded by EPT1 (YHR123W)

Genes (4): CKI1, EKI1, ECT1, EPT1

Pathway name: phospholipid biosynthesis II (Kennedy pathway)

Identifier: PWY3O-259
Synonyms: CDP-ethanolamine pathway; phosphatidylethanolamine biosynthesis
Pathway class: Phospholipid Biosynthesis
Evidence: computational
References: PMID 16807089
